Organism: Azoarcus indigens. Proteins placed by automatic annotation (unreviewed entries).

Other members. Genes: C7389_106198 (A0A4R6E6A8)

Pathway: lacto-N-neotetraose biosynthesis (glycan metabolism) in Azoarcus indigens.
